Organism: Podiceps cristatus. Proteins placed by automatic annotation (unreviewed entries).

Member: aminocarboxymuconate-semialdehyde decarboxylase (EC 4.1.1.45). Genes: N338_01669 (A0A094KKZ3), N338_07065 (A0A094LIK7)
  (2Z,4Z)-2-amino-3-carboxymuconate 6-semialdehyde + H(+) = 2-aminomuconate 6-semialdehyde + CO2 [RHEA:16557]

Pathway: quinolate metabolism (secondary metabolite metabolism) in Podiceps cristatus.
